Bacterial secretion system - Paenibacillus beijingensis
KEGG pathway pbj03070
Organism: Paenibacillus beijingensis (Prokaryotes > Bacteria > Bacilli > Paenibacillus)
The steps and any description are KEGG's general ones. This genome's genes are matched to them by orthology.
Class: Environmental Information Processing > Membrane transport

Gram-negative bacteria secrete a wide range of proteins whose functions include biogenesis of organelles, such as pilli and flagella, nutrient acquisition, virulence, and efflux of drugs and other toxins. Six distinct secretion systems have been shown to mediate protein export through the inner and outer membranes of Gram-negative bacteria. These pathways are highly conserved throughout the Gram-negative bacterial species. In Gram-positive bacteria, secreted proteins are commonly translocated across the single membrane by the Sec pathway or the two-arginine (Tat) pathway.

## Genes
  VN24_12565: preprotein translocase subunit SecE [K03073]
  VN24_11225: preprotein translocase subunit SecG [K03075]
  VN24_12740: preprotein translocase subunit SecY [K03076]
  VN24_17880: preprotein translocase subunit YajC [K03210]
  VN24_04650: hypothetical protein [K03217]
  secA (VN24_07860): preprotein translocase subunit SecA [K03070; EC 7.4.2.8]
  VN24_20675: cell division protein FtsY [K03110]
  VN24_20685: signal recognition particle [K03106; EC 3.6.5.4]
  VN24_03970: prohead protease [K03116]
  VN24_05710: prohead protease [K03116]
  VN24_03965: preprotein translocase subunit TatC [K03118]
  VN24_05705: preprotein translocase subunit TatC [K03118]
